Lipoprotein biosynthesis (signal peptide cleavage) in Tenuibacillus multivorans

Class: Protein modification. Proteins placed by automatic annotation (unreviewed entries).

Other members. Genes: lspA (SAMN05216498_1244, A0A1G9Y6A8)
